ErbB signaling pathway - Mus musculus (house mouse)
KEGG pathway mmu04012
Organism: Mus musculus (house mouse) (Eukaryotes > Animals > Mammals > Rodents)
Class: Environmental Information Processing > Signal transduction

The ErbB family of receptor tyrosine kinases (RTKs) couples binding of extracellular growth factor ligands to intracellular signaling pathways regulating diverse biologic responses, including proliferation, differentiation, cell motility, and survival. Ligand binding to the four closely related members of this RTK family -epidermal growth factor receptor (EGFR, also known as ErbB-1 or HER1), ErbB-2 (HER2), ErbB-3 (HER3), and ErbB-4 (HER4)-induces the formation of receptor homo- and heterodimers and the activation of the intrinsic kinase domain, resulting in phosphorylation on specific tyrosine residues (pY) within the cytoplasmic tail. Signaling effectors containing binding pockets for pY-containing peptides are recruited to activated receptors and induce the various signaling pathways. The Shc- and/or Grb2-activated mitogen-activated protein kinase (MAPK) pathway is a common target downstream of all ErbB receptors. Similarly, the phosphatidylinositol-3-kinase (PI-3K) pathway is directly or indirectly activated by most ErbBs. Several cytoplasmic docking proteins appear to be recruited by specific ErbB receptors and less exploited by others. These include the adaptors Crk, Nck, the phospholipase C gamma (PLCgamma), the intracellular tyrosine kinase Src, or the Cbl E3 ubiquitin protein ligase.

Interactions and regulation
- Key: -> activation, -| inhibition, => induced expression, =| repressed expression, --- binding, -+- dissociation, ..> indirect effect, -/- lost interaction, ... state change.
- Egf -> Egfr
- Egfr -> Plcg1/Plcg2; Stat5a/Stat5b; Crk/Crkl; Shc1 group (Shc1, Shc3, Shc2, Shc4) (phosphorylation)
- Egfr -> Src; Grb2
- Plcg1/Plcg2 is linked to Camk2d group (Camk2d, Camk2a, Camk2b, Camk2g) via D-myo-Inositol 1,4,5-trisphosphate
- Plcg1/Plcg2 is linked to Prkca/Prkcb/Prkcg via Diacylglycerol
- Src -> Ptk2 (phosphorylation)
- Crk/Crkl -> Abl1/Abl2
- Shc1 group -> Grb2
- Grb2 -> Sos1/Sos2
- Sos1/Sos2 -> Hras/Kras/Nras
- Hras/Kras/Nras -> Braf/Raf1/Araf
- Braf/Raf1/Araf -> Map2k1/Map2k2 (phosphorylation)
- Map2k1/Map2k2 -> Mapk1/Mapk3 (phosphorylation)
- Mapk1/Mapk3 -> Myc; Elk1 (phosphorylation)
- Grb2 -> Gab1
- Gab1 -> Pik3ca group (Pik3ca, Pik3cd, Pik3r1, Pik3r2, Pik3r3, Pik3cb)
- Pik3ca group is linked to Akt1/Akt2/Akt3 via Phosphatidylinositol-3,4,5-trisphosphate
- Akt1/Akt2/Akt3 -> Mtor (phosphorylation)
- Akt1/Akt2/Akt3 -| Bad; Gsk3b; Cdkn1b; Cdkn1a (phosphorylation)
- Mtor -> Rps6kb2/Rps6kb1 (phosphorylation)
- Mtor -| Eif4ebp1 (phosphorylation)
- Egfr -> Plcg1/Plcg2; Cbl/Cblb; Stat5a/Stat5b; Crk/Crkl (phosphorylation)
- Egfr -> Src; Grb2
- Egfr ..> Nck1/Nck2
- Nck1/Nck2 -> Pak1 group (Pak1, Pak3, Pak6, Pak2, Pak5, Pak4)
- Pak1 group ..> Map2k4/Map2k7
- Map2k4/Map2k7 -> Mapk10/Mapk8/Mapk9 (phosphorylation)
- Mapk10/Mapk8/Mapk9 -> Jun; Elk1 (phosphorylation)
- Tgfa -> Egfr
- Areg -> Egfr
- Btc -> Egfr; Erbb4
- Erbb4 -> Shc1 group (phosphorylation)
- Erbb4 -> Grb2; Pik3ca group
- Erbb4 -> Stat5a/Stat5b (phosphorylation)
- Hbegf -> Egfr; Erbb4
- Ereg -> Egfr; Erbb4
- Erbb2 -> Shc1 group (phosphorylation)
- Erbb2 -> Grb2
- Nrg1 -> Erbb3; Erbb4
- Erbb3 -> Pik3ca group
- Nrg2 -> Erbb3; Erbb4
- the complex of Erbb2 + Erbb3 -> Shc1 group (phosphorylation)
- the complex of Erbb2 + Erbb3 -> Grb2
- Nrg3 -> Erbb4
- Nrg4 -> Erbb4
- the complex of Erbb4 + Erbb2 -> Shc1 group (phosphorylation)
- the complex of Erbb4 + Erbb2 -> Grb2; Pik3ca group

Genes
- Nrg2 (100042150): pro-neuregulin-2, membrane-bound isoform isoform 1 [K05456]
- Camk2d (108058): calcium/calmodulin-dependent protein kinase type II subunit delta isoform 2 [K04515; EC 2.7.11.17]
- Braf (109880): serine/threonine-protein kinase B-raf [K04365; EC 2.7.11.1]
- Raf1 (110157): RAF proto-oncogene serine/threonine-protein kinase isoform 1 [K04366; EC 2.7.11.1]
- Abl1 (11350): tyrosine-protein kinase ABL1 isoform b [K06619; EC 2.7.10.2]
- Abl2 (11352): tyrosine-protein kinase ABL2 isoform a [K08887; EC 2.7.10.2]
- Akt1 (11651): RAC-alpha serine/threonine-protein kinase isoform 1 [K04456; EC 2.7.11.1]
- Akt2 (11652): RAC-beta serine/threonine-protein kinase [K04456; EC 2.7.11.1]
- Araf (11836): serine/threonine-protein kinase A-Raf isoform 1 [K08845; EC 2.7.11.1]
- Areg (11839): amphiregulin preproprotein [K09782]
- Bad (12015): bcl2-associated agonist of cell death isoform 1 [K02158]
- Btc (12223): betacellulin preproprotein [K09783]
- Camk2a (12322): calcium/calmodulin-dependent protein kinase type II subunit alpha isoform 2 [K04515; EC 2.7.11.17]
- Camk2b (12323): calcium/calmodulin-dependent protein kinase type II subunit beta isoform 2 [K04515; EC 2.7.11.17]
- Camk2g (12325): calcium/calmodulin-dependent protein kinase type II subunit gamma isoform 1 [K04515; EC 2.7.11.17]
- Cbl (12402): E3 ubiquitin-protein ligase CBL [K04707; EC 2.3.2.27]
- Cdkn1a (12575): cyclin-dependent kinase inhibitor 1 [K06625]
- Cdkn1b (12576): cyclin-dependent kinase inhibitor 1B [K06624]
- Crk (12928): adapter molecule crk isoform 2 [K04438]
- Crkl (12929): crk-like protein isoform 1 [K04438]
- Egf (13645): pro-epidermal growth factor isoform 1 preproprotein [K04357]
- Egfr (13649): epidermal growth factor receptor isoform 1 precursor [K04361; EC 2.7.10.1]
- Eif4ebp1 (13685): eukaryotic translation initiation factor 4E-binding protein 1 [K07205]
- Elk1 (13712): ETS domain-containing protein Elk-1 [K04375]
- Erbb2 (13866): receptor tyrosine-protein kinase erbB-2 precursor [K05083; EC 2.7.10.1]
- Erbb3 (13867): receptor tyrosine-protein kinase erbB-3 precursor [K05084; EC 2.7.10.1]
- Erbb4 (13869): receptor tyrosine-protein kinase erbB-4 precursor [K05085; EC 2.7.10.1]
- Ereg (13874): proepiregulin preproprotein [K09784]
- Ptk2 (14083): focal adhesion kinase 1 isoform 1 [K05725; EC 2.7.10.2]
- Gab1 (14388): GRB2-associated-binding protein 1 isoform 2 [K09593]
- Grb2 (14784): growth factor receptor-bound protein 2 [K04364]
- Hbegf (15200): proheparin-binding EGF-like growth factor precursor [K08523]
- Hras (15461): GTPase HRas isoform 1 [K02833]
- Jun (16476): transcription factor Jun [K04448]
- Kras (16653): GTPase KRas isoform 2 [K07827]
- Myc (17869): myc proto-oncogene protein isoform a [K04377]
- Nck1 (17973): cytoplasmic protein NCK1 isoform 1 [K07365]
- Nck2 (17974): cytoplasmic protein NCK2 [K19862]
- Nras (18176): GTPase NRas [K07828]
- Nrg3 (18183): pro-neuregulin-3, membrane-bound isoform isoform 1 [K05457]
- Pak1 (18479): serine/threonine-protein kinase PAK 1 isoform 2 [K04409; EC 2.7.11.1]
- Pak3 (18481): serine/threonine-protein kinase PAK 3 isoform C [K05733; EC 2.7.11.1]
- Pik3ca (18706): phosphatidylinositol 4,5-bisphosphate 3-kinase catalytic subunit alpha isoform [K00922; EC 2.7.1.153]
- Pik3cd (18707): phosphatidylinositol 4,5-bisphosphate 3-kinase catalytic subunit delta isoform isoform a [K00922; EC 2.7.1.153]
- Pik3r1 (18708): phosphatidylinositol 3-kinase regulatory subunit alpha isoform 2 [K02649]
- Pik3r2 (18709): phosphatidylinositol 3-kinase regulatory subunit beta isoform 1 [K02649]
- Pik3r3 (18710): phosphatidylinositol 3-kinase regulatory subunit gamma isoform 1 [K02649]
- Prkca (18750): protein kinase C alpha type [K02677; EC 2.7.11.13]
- Prkcb (18751): protein kinase C beta type isoform 2 [K02677, K19662; EC 2.7.11.13, 2.7.11.13]
- Prkcg (18752): protein kinase C gamma type isoform 1 [K19663; EC 2.7.11.13]
- Plcg1 (18803): 1-phosphatidylinositol 4,5-bisphosphate phosphodiesterase gamma-1 [K01116; EC 3.1.4.11]
- Shc1 (20416): SHC-transforming protein 1 isoform a [K06279]
- Shc3 (20418): SHC-transforming protein 3 [K17448]
- Sos1 (20662): son of sevenless homolog 1 [K03099]
- Sos2 (20663): son of sevenless homolog 2 [K03099]
- Src (20779): proto-oncogene tyrosine-protein kinase Src isoform 2 [K05704; EC 2.7.10.2]
- Stat5a (20850): signal transducer and activator of transcription 5A isoform 1 [K11223]
- Stat5b (20851): signal transducer and activator of transcription 5B [K11224]
- Cblb (208650): E3 ubiquitin-protein ligase CBL-B [K22517; EC 2.3.2.27]
- Nrg1 (211323): pro-neuregulin-1, membrane-bound isoform isoform 2 [K05455]
- Pak6 (214230): serine/threonine-protein kinase PAK 6 [K05735; EC 2.7.11.1]
- Shc2 (216148): SHC-transforming protein 2 [K17447]
- Tgfa (21802): protransforming growth factor alpha isoform 1 preproprotein [K08774]
- Pak2 (224105): serine/threonine-protein kinase PAK 2 [K04410; EC 2.7.11.1]
- Plcg2 (234779): 1-phosphatidylinositol 4,5-bisphosphate phosphodiesterase gamma-2 [K05859; EC 3.1.4.11]
- Akt3 (23797): RAC-gamma serine/threonine-protein kinase [K04456; EC 2.7.11.1]
- Pak5 (241656): serine/threonine-protein kinase PAK 5 [K05736; EC 2.7.11.1]
- Map2k1 (26395): dual specificity mitogen-activated protein kinase kinase 1 isoform 1 [K04368; EC 2.7.12.2]
- Map2k2 (26396): dual specificity mitogen-activated protein kinase kinase 2 isoform 1 [K04369; EC 2.7.12.2]
- Map2k4 (26398): dual specificity mitogen-activated protein kinase kinase 4 isoform b [K04430; EC 2.7.12.2]
- Map2k7 (26400): dual specificity mitogen-activated protein kinase kinase 7 isoform 4 [K04431; EC 2.7.12.2]
- Mapk1 (26413): mitogen-activated protein kinase 1 [K04371; EC 2.7.11.24]
- Mapk10 (26414): mitogen-activated protein kinase 10 isoform 1 [K04440; EC 2.7.11.24]
- Mapk3 (26417): mitogen-activated protein kinase 3 [K04371; EC 2.7.11.24]
- Mapk8 (26419): mitogen-activated protein kinase 8 isoform 1 [K04440; EC 2.7.11.24]
- Mapk9 (26420): mitogen-activated protein kinase 9 isoform beta2 [K04440; EC 2.7.11.24]
- Shc4 (271849): SHC-transforming protein 4 [K17449]
- Gsk3b (56637): glycogen synthase kinase-3 beta isoform 1 [K03083; EC 2.7.11.26]
- Mtor (56717): serine/threonine-protein kinase mTOR [K07203; EC 2.7.11.1]
- Rps6kb2 (58988): ribosomal protein S6 kinase beta-2 [K04688; EC 2.7.11.1]
- Pak4 (70584): serine/threonine-protein kinase PAK 4 [K05734; EC 2.7.11.1]
- Rps6kb1 (72508): ribosomal protein S6 kinase beta-1 isoform 1 [K04688; EC 2.7.11.1]
- Pik3cb (74769): phosphatidylinositol 4,5-bisphosphate 3-kinase catalytic subunit beta isoform [K00922; EC 2.7.1.153]
- Nrg4 (83961): pro-neuregulin-4, membrane-bound isoform isoform 2 [K05458]

Compounds on the reference map, across all species
Calcium cation; Diacylglycerol; D-myo-Inositol 1,4,5-trisphosphate; Phosphatidylinositol-3,4,5-trisphosphate

Related pathways
- MAPK signaling pathway; Calcium signaling pathway; Cell cycle; mTOR signaling pathway; PI3K-Akt signaling pathway; Pancreatic cancer; Endometrial cancer; Glioma; Non-small cell lung cancer

References
- Marmor MD et al. Signal transduction and oncogenesis by ErbB/HER receptors. Int J Radiat Oncol Biol Phys 58:903-13 (2004) doi:10.1016/j.ijrobp.2003.06.002
- Yarden Y and Sliwkowski MX. Untangling the ErbB signalling network. Nat Rev Mol Cell Biol 2:127-37 (2001) doi:10.1038/35052073
- Citri A and Yarden Y. EGF-ERBB signalling: towards the systems level. Nat Rev Mol Cell Biol 7:505-16 (2006) doi:10.1038/nrm1962
- Scaltriti M and Baselga J. The epidermal growth factor receptor pathway: a model for targeted therapy. Clin Cancer Res 12:5268-72 (2006) doi:10.1158/1078-0432.CCR-05-1554
- Normanno N et al. Epidermal growth factor receptor (EGFR) signaling in cancer. Gene 366:2-16 (2006) doi:10.1016/j.gene.2005.10.018
- Holbro T and Hynes NE. ErbB receptors: directing key signaling networks throughout life. Annu Rev Pharmacol Toxicol 44:195-217 (2004) doi:10.1146/annurev.pharmtox.44.101802.121440
- Liang J and Slingerland JM. Multiple roles of the PI3K/PKB (Akt) pathway in cell cycle progression. Cell Cycle 2:339-45 (2003) doi:10.4161/cc.2.4.433
- Hynes NE and Lane HA. ERBB receptors and cancer: the complexity of targeted inhibitors. Nat Rev Cancer 5:341-54 (2005) doi:10.1038/nrc1609
- Oda K et al. A comprehensive pathway map of epidermal growth factor receptor signaling. Mol Syst Biol 1:2005.0010 (2005) doi:10.1038/msb4100014
- Schulze WX et al. Phosphotyrosine interactome of the ErbB-receptor kinase family. Mol Syst Biol 1:2005.0008 (2005) doi:10.1038/msb4100012
- Olayioye MA et al. The ErbB signaling network: receptor heterodimerization in development and cancer. EMBO J 19:3159-67 (2000) doi:10.1093/emboj/19.13.3159
- McCarty JH. The Nck SH2/SH3 adaptor protein: a regulator of multiple intracellular signal transduction events. PMID:9872057
- Clark DE et al. ERBB4/HER4 potentiates STAT5A transcriptional activity by regulating novel STAT5A serine phosphorylation events. J Biol Chem 280:24175-80 (2005) doi:10.1074/jbc.M414044200
- Muthuswamy SK et al. Controlled dimerization of ErbB receptors provides evidence for differential signaling by homo- and heterodimers. Mol Cell Biol 19:6845-57 (1999) doi:10.1128/MCB.19.10.6845
- Hashimoto Y et al. Phosphorylation of CrkII adaptor protein at tyrosine 221 by epidermal growth factor receptor. J Biol Chem 273:17186-91 (1998) PMID:9642287
